Isopentenyl diphosphate biosynthesis via mevalonate pathway in Zygosaccharomyces rouxii

Class: Isoprenoid biosynthesis. Proteins placed by automatic annotation (unreviewed entries).

Sub-pathway: isopentenyl diphosphate from (R)-mevalonate
Step 1 of 3: mevalonate kinase (EC 2.7.1.36). Genes: ZYRO0F09328g (C5DY09)
  (R)-mevalonate + ATP = (R)-5-phosphomevalonate + ADP + H(+) [RHEA:17065]
Step 2 of 3: phosphomevalonate kinase (EC 2.7.4.2). Genes: ZYRO0A06072g (C5DPU0)
  (R)-5-phosphomevalonate + ATP = (R)-5-diphosphomevalonate + ADP [RHEA:16341]
Step 3 of 3: diphosphomevalonate decarboxylase (EC 4.1.1.33). Genes: ZYRO0D17270g (C5DWS8)
  (R)-5-diphosphomevalonate + ATP = isopentenyl diphosphate + ADP + CO2 + phosphate [RHEA:23732]
